Organism: Methanocaldococcus villosus KIN24-T80. Proteins placed by automatic annotation (unreviewed entries).

Sub-pathway: D-glyceraldehyde 3-phosphate and glycerone phosphate from D-glucose
Step 2 of 4: glucose-6-phosphate isomerase (EC 5.3.1.9). Genes: pgi (J422_01211, N6V342)
  alpha-D-glucose 6-phosphate = beta-D-fructose 6-phosphate [RHEA:11816]

Sub-pathway: pyruvate from D-glyceraldehyde 3-phosphate
Step 1 of 5: glyceraldehyde-3-phosphate dehydrogenase (phosphorylating) (EC 1.2.1.12); glyceraldehyde-3-phosphate dehydrogenase (NAD(P)(+)) (phosphorylating) (EC 1.2.1.59). Genes: gap (J422_00911, N6W012)
  D-glyceraldehyde 3-phosphate + phosphate + NAD(+) = (2R)-3-phospho-glyceroyl phosphate + NADH + H(+) [RHEA:10300]
  D-glyceraldehyde 3-phosphate + phosphate + NADP(+) = (2R)-3-phospho-glyceroyl phosphate + NADPH + H(+) [RHEA:10296]
Step 2 of 5: phosphoglycerate kinase (EC 2.7.2.3). Genes: pgk (J422_00616, N6V371)
  (2R)-3-phosphoglycerate + ATP = (2R)-3-phospho-glyceroyl phosphate + ADP [RHEA:14801]
Step 3 of 5: phosphoglycerate mutase (2,3-diphosphoglycerate-dependent) (EC 5.4.2.11); phosphoglycerate mutase (2,3-diphosphoglycerate-independent) (EC 5.4.2.12). Genes: apgM (J422_04348, N6VSF1)
  (2R)-2-phosphoglycerate = (2R)-3-phosphoglycerate [RHEA:15901]
Step 4 of 5: phosphopyruvate hydratase (EC 4.2.1.11). Genes: eno (J422_06548, N6V044)
  (2R)-2-phosphoglycerate = phosphoenolpyruvate + H2O [RHEA:10164]
Step 5 of 5: pyruvate kinase (EC 2.7.1.40). Genes: J422_06229 (N6UTR1)
  pyruvate + ATP = phosphoenolpyruvate + ADP + H(+) [RHEA:18157]

Not placed at a step:
Member: ADP-specific phosphofructokinase (EC 2.7.1.146). Genes: pfkC (J422_04820, N6VS00)
  beta-D-fructose 6-phosphate + ADP = beta-D-fructose 1,6-bisphosphate + AMP + H(+) [RHEA:20105]

Pathway: glycolysis (carbohydrate degradation) in Methanocaldococcus villosus KIN24-T80.
